Organism: Hymenobacter lapidarius. Proteins placed by automatic annotation (unreviewed entries).

Member: lipid IVA 3-deoxy-D-manno-octulosonic acid transferase (EC 2.4.99.12). Genes: BEN47_00620 (A0A1G1TA09)
  lipid IVA (E. coli) + CMP-3-deoxy-beta-D-manno-octulosonate = alpha-Kdo-(2->6)-lipid IVA (E. coli) + CMP + H(+) [RHEA:28066]

Pathway: LPS core biosynthesis (bacterial outer membrane biogenesis) in Hymenobacter lapidarius.
